Efferocytosis - Ensifer adhaerens OV14
KEGG pathway ead04148
Organism: Ensifer adhaerens OV14 (Prokaryotes > Bacteria > Alphaproteobacteria > Ensifer)
Derived from the reference map by orthology, which does not show that the pathway is active here.
Class: Cellular Processes > Transport and catabolism

Genes
  arcA1 (OV14_0557): arginase [K01476; EC 3.5.3.1]
  speF (OV14_0391): ornithine decarboxylase SpeF [K01581; EC 4.1.1.17]
  fbcF3 (OV14_2999): ubiquinol-cytochrome C reductase iron-sulfur subunit [K00411; EC 7.1.1.8]
